External stimuli response > symbiont > arbuscule branching > GRAS transcription factor (RAM1)
Zea mays, MapMan bin assignment (MapMan store resource 537)

Identifier: 26.10.2.1
Parent bin: External stimuli response > symbiont > arbuscule branching

Genes assigned to this bin (1):
- LOC103655152 (GRAS family protein RAM1)
